A KEGG organism pathway
Organism: Rossellomorea aquimaris (Prokaryotes > Bacteria > Bacilli > Rossellomorea)
Derived from the reference map by orthology, which does not show that the pathway is active here.

## Genes
- fliE (U9J35_09860): flagellar hook-basal body complex protein FliE [K02408]
- fliF (U9J35_09865): flagellar basal-body MS-ring/collar protein FliF [K02409]
- fliG (U9J35_09870): flagellar motor switch protein FliG [K02410]
- fliH (U9J35_09875): flagellar assembly protein FliH [K02411]
- fliI (U9J35_09880): flagellar protein export ATPase FliI [K02412; EC 7.4.2.8]
- fliJ (U9J35_09885): flagellar export protein FliJ [K02413]
- U9J35_09895: flagellar hook-length control protein FliK [K02414]
- fliL (U9J35_09920): flagellar basal body-associated protein FliL [K02415]
- fliM (U9J35_09925): flagellar motor switch protein FliM [K02416]
- fliY (U9J35_09930): flagellar motor switch phosphatase FliY [K02417]
- U9J35_09940: flagellar biosynthetic protein FliO [K02418]
- fliP (U9J35_09945): flagellar type III secretion system pore protein FliP [K02419]
- fliQ (U9J35_09950): flagellar biosynthesis protein FliQ [K02420]
- fliR (U9J35_09955): flagellar biosynthetic protein FliR [K02421]
- flhA (U9J35_09965): flagellar biosynthesis protein FlhA [K02400]
- flhB (U9J35_09960): flagellar biosynthesis protein FlhB [K02401]
- flgB (U9J35_09850): flagellar basal body rod protein FlgB [K02387]
- flgC (U9J35_09855): flagellar basal body rod protein FlgC [K02388]
- flgD (U9J35_09900): flagellar hook assembly protein FlgD [K02389]
- U9J35_09910: flagellar hook protein FlgE [K02390]
- U9J35_21545: flagellar hook-basal body protein [K02391]
- U9J35_21540: flagellar hook-basal body protein [K02392]
- flgK (U9J35_20150): flagellar hook-associated protein FlgK [K02396]
- flgL (U9J35_20145): flagellar hook-associated protein FlgL [K02397]
- U9J35_20125: flagellin [K02406]
- U9J35_20105: flagellar hook-associated protein 2 [K02407]
- fliS (U9J35_20100): flagellar export chaperone FliS [K02422]
- U9J35_20095: flagellar protein FliT [K02423]
- motA (U9J35_02925): flagellar motor stator protein MotA [K02556]
- motP (U9J35_17810): flagellar motor protein MotP [K02556]
- motB (U9J35_02930): flagellar motor protein MotB [K02557]
- motS (U9J35_17805): flagellar motor protein MotS [K02557]
- flgM (U9J35_20160): flagellar biosynthesis anti-sigma factor FlgM [K02398]
- U9J35_07460: amino acid ABC transporter substrate-binding protein [K02424]
- rpoD (U9J35_15440): RNA polymerase sigma factor RpoD [K03086]
- rpoN (U9J35_19685): RNA polymerase factor sigma-54 [K03092]
- U9J35_10005: FliA/WhiG family RNA polymerase sigma factor [K02405]

Name of this pathway: Flagellar assembly - Rossellomorea aquimaris
KEGG pathway raz02040
Class: Cellular Processes > Cell motility
